(R)-pantothenate biosynthesis in Novipirellula galeiformis

Class: Cofactor biosynthesis. Proteins placed by automatic annotation (unreviewed entries).

Sub-pathway: (R)-pantoate from 3-methyl-2-oxobutanoate
Step 1 of 2: 3-methyl-2-oxobutanoate hydroxymethyltransferase (EC 2.1.2.11). Genes: panB (Pla52o_43910, A0A5C6C794)
  (6R)-5,10-methylene-5,6,7,8-tetrahydrofolate + 3-methyl-2-oxobutanoate + H2O = 2-dehydropantoate + (6S)-5,6,7,8-tetrahydrofolate [RHEA:11824]
Step 2 of 2: 2-dehydropantoate 2-reductase (EC 1.1.1.169). Genes: Pla52o_56870 (A0A5C6BDW1)
  (R)-pantoate + NADP(+) = 2-dehydropantoate + NADPH + H(+) [RHEA:16233]

Sub-pathway: beta-alanine from L-aspartate
Step 1 of 1: aspartate 1-decarboxylase (EC 4.1.1.11). Genes: panD (Pla52o_31640, A0A5C6CFU5)
  L-aspartate + H(+) = beta-alanine + CO2 [RHEA:19497]

Sub-pathway: (R)-pantothenate from (R)-pantoate and beta-alanine
Step 1 of 1: pantoate--beta-alanine ligase (AMP-forming) (EC 6.3.2.1). Genes: panC (Pla52o_37900, A0A5C6CA70)
  (R)-pantoate + beta-alanine + ATP = (R)-pantothenate + AMP + diphosphate + H(+) [RHEA:10912]
